One subsystem of Path2Models BMID000000140951, a genome-scale metabolic model of Lodderomyces elongisporus (strain ATCC 11503 / CBS 2605 / JCM 1781 / NBRC 1676 / NRRL YB-4239): 2 reactions and 2 genes.
The model assigns no subsystems; reactions are grouped by the KEGG pathway of their KEGG reaction, so a group may be only a fragment of its pathway. Arrows are two-way because the pipeline did not curate directions.

1. CMP-2-aminoethylphosphonate:1,2-diacylglycerol ethanolaminephosphotransferase, EC 2.7.8.1
   H(+) + CMP + Diacylglyceryl-2-aminoethylphosphonate <=> 1,2-diacyl-sn-glycerol + CMP-2-aminoethylphosphonate  (intracellular)
   Genes: LELG_05115
   KEGG R04920

2. CTP:ethanolamine-phosphate cytidylyltransferase, EC 2.7.7.14
   H(+) + diphosphate(3-) + CMP-2-aminoethylphosphonate <=> (2-aminoethyl)phosphonic acid zwitterion + CTP(3-)  (intracellular)
   Genes: LELG_01190
   KEGG R04247

Subsystem: Phosphonate and phosphinate metabolism